RNA processing > pre-mRNA splicing > U1/U2/U4/U5-associated Sm accessory ribonucleoprotein complex > component Sm-G
Marchantia polymorpha, MapMan bin assignment (PLAZA 5.0)

Identifier: 16.2.2.7
Parent bin: RNA processing > pre-mRNA splicing > U1/U2/U4/U5-associated Sm accessory ribonucleoprotein complex

Genes assigned to this bin (1):
- Mapoly0115s0039
